Gap junction degradation

Organism: Danio rerio
Source: Reactome R-DRE-190873

Inferred computationally, by protein orthology, from the curated human pathway; names of forms and residue numbers follow that pathway's proteins.

Parent pathway: Gap junction trafficking
Child pathways:
- Formation of annular gap junctions

PMID: 8522583, 7287816, 17108328

Members (sub-pathways included) (6): ap2m1a, ap2m1b, clta, cltb, dab2, gja1b